N-acetylmuramate degradation in Thermoleptolyngbya sichuanensis A183

Class: Amino-sugar metabolism. Proteins placed by automatic annotation (unreviewed entries).

Member: N-acetylmuramic acid 6-phosphate etherase (EC 4.2.1.126). Genes: murQ (HPC62_00850, A0A6M8B8N7)
  N-acetyl-D-muramate 6-phosphate + H2O = N-acetyl-D-glucosamine 6-phosphate + (R)-lactate [RHEA:26410]
